Biotin metabolism - Microbacterium oryzae
KEGG pathway moj00780
Organism: Microbacterium oryzae (Prokaryotes > Bacteria > Actinomycetota > Microbacterium)
Genes are placed on KEGG's reference pathway by orthology. The organism may not use every step.
Class: Metabolism > Metabolism of cofactors and vitamins

Reactions:
* Malonyl-[acp] methyl ester => 3-Ketoglutaryl-[acp] methyl ester. Malonyl-[acp] methyl ester + Malonyl-[acyl-carrier protein] <=> 3-Ketoglutaryl-[acp] methyl ester + CO2 + Acyl-carrier protein (R10115, EC 2.3.1.179). Catalysed by 3-oxoacyl-[acyl-carrier-protein] synthase II: D7D94_03530.
* 3-Ketoglutaryl-[acp] methyl ester => 3-Hydroxyglutaryl-[acp] methyl ester. 3-Ketoglutaryl-[acp] methyl ester + NADPH + H+ <=> 3-Hydroxyglutaryl-[acp] methyl ester + NADP+ (R10116, EC 1.1.1.100). Catalysed by 3-oxoacyl-[acyl-carrier protein] reductase: D7D94_03735, D7D94_04055, D7D94_04945, D7D94_09820.
* Glutaryl-[acp] methyl ester => 3-Ketopimeloyl-[acp] methyl ester. Glutaryl-[acp] methyl ester + Malonyl-[acyl-carrier protein] <=> 3-Ketopimeloyl-[acp] methyl ester + CO2 + Acyl-carrier protein (R10119, EC 2.3.1.179). Catalysed by 3-oxoacyl-[acyl-carrier-protein] synthase II: D7D94_03530.
* 3-Ketopimeloyl-[acp] methyl ester => 3-Hydroxypimeloyl-[acp] methyl ester. 3-Ketopimeloyl-[acp] methyl ester + NADPH + H+ <=> 3-Hydroxypimeloyl-[acp] methyl ester + NADP+ (R10120, EC 1.1.1.100). Catalysed by 3-oxoacyl-[acyl-carrier protein] reductase: D7D94_03735, D7D94_04055, D7D94_04945, D7D94_09820.
* Biotin => Biotinyl-5'-AMP. ATP + Biotin <=> Diphosphate + Biotinyl-5'-AMP (R01074, EC 6.3.4.15). Catalysed by BirA family transcriptional regulator, biotin operon repressor / biotin---[acetyl-CoA-carboxylase] ligase: D7D94_00230.
* Biotinyl-5'-AMP => Holo-[carboxylase]. Biotinyl-5'-AMP + Apo-[carboxylase] <=> AMP + Holo-[carboxylase] (R05145, EC 6.3.4.15). Catalysed by BirA family transcriptional regulator, biotin operon repressor / biotin---[acetyl-CoA-carboxylase] ligase: D7D94_00230.
